EMBL GEMs Alcanivorax nanhaiticus 19 m 6, a genome-scale metabolic model of Alcanivorax nanhaiticus 19 m 6: subsystems with one or two reactions
The model file names no subsystems; reactions are grouped by the subsystem or pathway that their identifiers have in BiGG, VMH, KEGG or MetaCyc, so a group may be only a fragment of its pathway.

Benzoate degradation
- CoA + 3-Oxoadipyl-CoA -> Acetyl-CoA + Succinyl-CoA in the cytosol. 3-oxoadipyl-CoA thiolase (EC 2.3.1.174), encoded by WP_035232565.1.

Tyrosine metabolism
- H2O + NAD+ + 2-Hydroxy-5-carboxymethylmuconate-Semialdehyde -> 2 H+ + NADH + 5-Carboxymethyl-2-hydroxymuconate in the cytosol. 4 carboxy 2 hydroxymuconate 6 semialdehyde dehydrogenase (EC 1.2.1.60), no gene assigned.
- 2-Hydroxyhepta-2-4-dienedioate <-> 2-Oxohept-3-ene-1,7-dioate in the cytosol. 2-hydroxyhepta-2,4-diene-1,7-dioate isomerase, encoded by WP_052041612.1.

Carbohydrate Metabolism
- (S)-2-Acetolactate + H+ -> CO2 + R Acetoin in the cytosol. Acetolactate decarboxylase (EC 4.1.1.5), no gene assigned.

Propanoate metabolism
- ATP + CoA + Propionate (n-C3:0) -> AMP + Propanoyl-CoA + Diphosphate in the cytosol. Acetyl-CoA synthase (propionate) (EC 6.2.1.17), encoded by WP_035231210.1 or WP_035234988.1.
- CoA + NAD+ + (S)-Methylmalonate semialdehyde -> CO2 + NADH + Propanoyl-CoA in the cytosol. (S)-Methylmalonate semialdehyde:NAD+ oxidoreductase (CoA-propanoylating) (EC 1.2.1.27), encoded by WP_035234051.1.

Pyruvate Met
- Acetyl phosphate + H2O -> Acetate + H+ + Phosphate in the cytosol. Acylphosphatase (2) (EC 3.6.1.7), encoded by WP_035229250.1.

Nucleotides and nucleic acids
- ATP + Deoxycytidine -> ADP + DCMP + H+ in the cytosol. Deoxycytidine kinase (EC 2.7.1.145, 2.7.1.213, 2.7.1.74), no gene assigned.
- ATP + Deoxyinosine -> ADP + DIMP in the cytosol. Deoxyinosine kinase, encoded by WP_052041461.1.

Nucleotide Metabolism
- AMP + Inorganic triphosphate <-> ADP + Diphosphate in the cytosol. Adenylate kinase (Inorganic triphosphate) (EC 2.7.4.3), no gene assigned.
- H+ + H2O + 5-Methylcytosine <-> Ammonium + Thymine in the cytosol. 5-Methylcytosine aminohydrolase (EC 3.5.4.1), encoded by WP_052041614.1.

Transport of unknown mechanism
- Acetamide [extracellular space] <-> Acetamide [cytosol]. Acetamide transport, extracellular, no gene assigned.

Coenzymes and prosthetic groups
- 5-amino-1-(5-phospho-D-ribosyl)imidazole + H2O -> 4-Amino-5-hydroxymethyl-2-methylpyrimidine + Glycolaldehyde + 0.5 O2 + Phosphate in the cytosol. 4 amino 5 hydroxymethyl 2 methylpyrimidine synthetase, no gene assigned.

Stickland Reaction
- 2-Oxoglutarate + D-Alanine <-> D-Glutamate + Pyruvate in the cytosol. D-alanine transaminase (EC 2.6.1.21), encoded by WP_035230535.1.

Glycerolipid metabolism
- D-Glyceraldehyde + H+ + NADPH -> Glycerol + NADP+ in the cytosol. Alcohol dehydrogenase  glycerol  NADP (EC 1.1.1.72), encoded by WP_035231614.1 or WP_035232123.1.
- D-Glyceraldehyde + H2O + NAD+ -> (R)-Glycerate + 2 H+ + NADH in the cytosol. D-Glyceraldehyde dehydrogenase (EC 1.2.1.3), encoded by WP_035235144.1.

Redox Metabolism
- Formaldehyde + H2O + NAD+ -> Formate + 2 H+ + NADH in the cytosol. Aldehyde dehydrogenase  formaldehyde  NAD (EC 1.2.1.46), encoded by WP_035232890.1.

Transport, ABC system
- ATP [cytosol] + H2O [cytosol] + Choline sulfate [periplasm] -> ADP [cytosol] + H+ [cytosol] + Phosphate [cytosol] + Choline sulfate [cytosol]. Choline sulfate ABC transporter, no gene assigned.
- ATP [cytosol] + H2O [cytosol] + Urea [periplasm] -> ADP [cytosol] + H+ [cytosol] + Phosphate [cytosol] + Urea [cytosol]. Urea transport via ABC system (periplasm), encoded by WP_035230578.1 and WP_035232133.1 and WP_035232134.1 and WP_035232135.1 and WP_035232136.1.

Alternate Carbon and Nitrogen source, Amines and Polyamines Metabolism
- H2O + Choline sulfate -> Choline + H+ + Sulfate in the cytosol. CHOLINE-SULFATASE-RXN (EC 3.1.6.6), encoded by WP_035233320.1.

Pyrimidine metabolism
- CTP + H+ + H2O -> Ammonium + UTP in the cytosol. DCTP deaminase (EC 3.5.4.13), encoded by WP_035229329.1.
- H+ + IDP + Phosphoenolpyruvate -> ITP + Pyruvate in the cytosol. Pyruvate kinase(5) (EC 2.7.1.40), no gene assigned.

Fatty Acid Metabolism
- H+ + NADPH + O2 + Palmitoyl-CoA (n-C16:0CoA) -> 2 H2O + Hexadecenoyl-CoA (n-C16:1CoA) + NADP+ in the cytosol. Palmitoyl CoA desaturase  n C160CoA   n C161CoA (EC 1.14.19.1), encoded by WP_035234616.1.
- H2O + Phosphatidyl 1D myo inositol -> 1,2-Diacyl-sn-glycerol (dihexadecanoyl, n-C16:0) + H+ + 1D-myo-Inositol 1-phosphate in the cytosol. PLCD, no gene assigned.

Riboflavin metabolism
- GTP + 3 H2O -> Formate + 2 H+ + Diphosphate + 2 5 Diamino 6 hydroxy 4 5 phosphoribosylamino pyrimidine in the cytosol. GTP cyclohydrolase II, encoded by WP_035233443.1.
- H+ + H2O + 2 5 Diamino 6 hydroxy 4 5 phosphoribosylamino pyrimidine -> 5-Amino-6-(5'-phosphoribosylamino)uracil + Ammonium in the cytosol. Diaminohydroxyphosphoribosylaminopyrimidine deaminase, encoded by WP_035233445.1.

Fructose and mannose metabolism
- D-Fructose 1-phosphate <-> Dihydroxyacetone phosphate + D-Glyceraldehyde in the cytosol. D Fructose 1 phosphate D glyceraldehyde 3 phosphate lyase (EC 4.1.2.13), no gene assigned.

Energy Metabolism
- 2 Fe3+ [extracellular space] + Ubiquinol [cytosol] -> 2 Fe2+ [extracellular space] + 2 H+ [extracellular space] + Ubiquinone [cytosol]. Quinon:iron(III) oxidoreductase, no gene assigned.

Photosynthesis
- H+ + NADP+ + 2 Reduced ferredoxin <-> NADPH + 2 Oxidized ferredoxin in the cytosol. Ferredoxin---NADP+ reductase (EC 1.18.1.2), no gene assigned.

Membrane Metabolism
- 5 L Glutamyl L alanine -> L-Alanine + 5-Oxoproline in the cytosol. GGLUCT2, no gene assigned.

Galactose metabolism
- H2O + Tryptophanyl-beta-D-glucuronide -> D-Glucuronate + H+ + L-Tryptophan in the cytosol. Beta-glucuronidase (tryptophanyl), no gene assigned.
- L-Tryptophan + UDP-D-glucuronate <-> UDP + Tryptophanyl-beta-D-glucuronide in the cytosol. Glucuronosyltransferase (tryptophanyl), no gene assigned.

Glyoxylate Metabolism
- ATP + (R)-Glycerate -> 3-Phospho-D-glycerate + ADP + H+ in the cytosol. Glycerate kinase (EC 2.7.1.31), no gene assigned.

Glyoxylate and dicarboxylate metabolism
- Glycolate + O2 -> Glyoxylate + Hydrogen peroxide in the cytosol. Glycolate oxidase (EC 1.1.3.15), encoded by WP_035233680.1.
- Glycine + H2O + O2 -> Glyoxylate + Hydrogen peroxide + Ammonium in the cytosol. Glycine oxidase (EC 1.4.3.19, 1.4.3.3), encoded by WP_035234363.1.

Glutathione metabolism
- 2 Reduced glutathione + Hydrogen peroxide -> Oxidized glutathione + 2 H2O in the cytosol. Glutathione peridoxase (EC 1.11.1.9), encoded by WP_035232546.1 or WP_081939645.1.
- ATP + 2 H2O + 5-Oxoproline -> ADP + L-Glutamate + H+ + Phosphate in the cytosol. 5-Oxoproline amidohydrolase (ATP-hydrolysing) (ir) (EC 3.5.2.9), encoded by WP_035231347.1.

Terpenoid backbone biosynthesis
- Hydroxymethylglutaryl CoA -> Acetoacetate + Acetyl-CoA in the cytosol. Hydroxymethylglutaryl-CoA lyase (EC 4.1.3.4), encoded by WP_035234842.1.

Citrate cycle (TCA cycle)
- Isocitrate + NAD+ <-> 2-Oxoglutarate + CO2 + NADH in the cytosol. Isocitrate dehydrogenase (NAD) (EC 1.1.1.41), encoded by WP_035232167.1.

Channel-type facilitator
- Potassium [cytosol] + H+ [extracellular space] -> H+ [cytosol] + Potassium [extracellular space]. Potassium transport out via proton antiport, encoded by WP_035235201.1 or WP_035235203.1 or WP_035235206.1 or WP_035235212.1 or WP_035235215.1.

Anaplerotic Pathway
- Menaquinol 8 + 2 Pyruvate + Dihydrolipoyl carrier protein LarG <-> 2 D-Lactate + Menaquinone 8 + Lipoyl carrier protein LarG in the cytosol. Lactate dehydrogenase, no gene assigned.

Polyprenyl Metabolism
- 2-C-methyl-D-erythritol 2,4-cyclodiphosphate + H+ -> 1-hydroxy-2-methyl-2-(E)-butenyl 4-diphosphate + H2O in the cytosol. 2C-methyl-D-erythritol 2,4 cyclodiphosphate dehydratase, encoded by WP_035230373.1.

Other
- H+ + Ammonia <-> Ammonium in the cytosol. Ammomnium proton dissociation, spontaneous (no gene).

Biomass and maintenance functions
- ATP + H2O -> ADP + H+ + Phosphate in the cytosol. Nucleoside-triphosphatase (ATP) (EC 3.6.4.9), encoded by WP_035231960.1 or WP_035231988.1 or WP_035233363.1 or WP_035233664.1.
- ATP + H2O -> ADP + H+ + Phosphate in the cytosol. ATP maintenance requirement (EC 3.6.1.15, 3.6.1.3, 3.6.1.5), spontaneous (no gene).

Membrane bioenergetics
- 2 H+ [cytosol] + Nitrate [cytosol] + Menaquinol 7 [cytosol] -> H2O [cytosol] + Nitrite [cytosol] + 2 H+ [extracellular space] + Menaquinone 7 [cytosol]. Nitrate reductase, encoded by WP_035234614.1 and WP_052041325.1.

Nitrite metabolism
- Nitrate + Reduced thioredoxin -> H2O + Nitrite + Oxidized thioredoxin in the cytosol. NTRARz, encoded by WP_035231342.1.

Amino Acid Metabolism
- N2-Acetyl-L-ornithine + L-Glutamate <-> N-Acetyl-L-glutamate + Ornithine in the cytosol. Ornithine transacetylase (EC 2.3.1.35), encoded by WP_035231554.1.
- L-Homoserine + O-Phospho-L-serine -> O-Phospho-L-homoserine + L-Serine in the cytosol. Phosphoserine:homoserine phosphotransferase, encoded by WP_035232209.1.

Gluconeogenesis
- H+ + Pyruvate + Lipoamide -> CO2 + S-Acetyldihydrolipoamide in the cytosol. Pyruvate dehydrogenase (lipoamide) (EC 1.2.4.1), encoded by WP_035231528.1.
- CoA + S-Acetyldihydrolipoamide <-> Acetyl-CoA + Dihydrolipoamide in the cytosol. Pyruvate dehydrogenase (dihydrolipoamide) reversible (EC 2.3.1.12), encoded by WP_035231527.1.

Respiration
- ATP + Diphosphate -> ADP + Inorganic triphosphate in the cytosol. Polyphosphate kinase, encoded by WP_035232073.1 or WP_081939596.1.
- ATP + Phosphate -> ADP + Diphosphate in the cytosol. Polyphosphate kinase, encoded by WP_081939596.1.

Putative Transporters
- H+ [extracellular space] + Phenylpropanoate [extracellular space] <-> H+ [cytosol] + Phenylpropanoate [cytosol]. 3-phenylpropionate transport via proton symport, reversible, encoded by WP_035234957.1.

Vitamin B6 metabolism
- O2 + Pyridoxine -> Hydrogen peroxide + Pyridoxal in the cytosol. Pyridoxine oxidase (EC 1.4.3.5), encoded by WP_035232144.1 or WP_035233257.1.

Pyridoxine Metabolism
- 2 Hydrogen peroxide + Pyridoxamine -> 2 H2O + Ammonium + 0.5 O2 + Pyridoxal in the cytosol. Pyridoxal oxidase (EC 1.4.3.5), encoded by WP_035232144.1.

Nucleotides
- ATP + H+ + Sulfate -> Adenosine 5'-phosphosulfate + Diphosphate in the cytosol. Sulfate adenylyltransferase (EC 2.7.7.4), encoded by WP_035231334.1.

Oxidoreduction of electron transfer metabolites
- H+ + NADPH + Succinyl-CoA <-> CoA + NADP+ + Succinic semialdehyde in the cytosol. Succinyl-coA reductase (NADPH) (EC 1.2.1.76), encoded by WP_035231751.1.

SUCC transport
- ATP [cytosol] + H2O [cytosol] + Succinate [extracellular space] -> ADP [cytosol] + H+ [cytosol] + Phosphate [cytosol] + Succinate [cytosol]. Succinate transport via ABC system, encoded by WP_052041600.1.

Cofactor and Prosthetic Group Metabolism
- Hydrogen peroxide + Reduced thioredoxin -> 2 H2O + Oxidized thioredoxin in the cytosol. Hydrogen peroxide reductase (thioredoxin) (EC 1.11.1.16), encoded by (WP_035230154.1 and WP_035232078.1) or (WP_035230154.1 and WP_035234873.1).

Tryptophan metabolism
- 2-Oxoglutarate + L-Tryptophan <-> L-Glutamate + Indolepyruvate in the cytosol. Tryptophan transaminase (EC 2.6.1.27), encoded by WP_035230897.1 or WP_081939699.1.

Aminosugar metabolism
- H2O + UDP-N-acetyl-D-glucosamine -> N-Acetyl-D-mannosamine + H+ + UDP in the cytosol. UDP-N-acetyl-D-glucosamine 2-epimerase (Hydrolysis) (EC 5.1.3.7), encoded by WP_035234597.1.

UREA CYCLE
- 2 H+ + H2O + Urea -> CO2 + 2 Ammonium in the cytosol. Urease (EC 3.5.1.5), encoded by (WP_035233569.1 and WP_035233572.1 and WP_035233573.1) or (WP_035233562.1 and WP_035233564.1 and WP_035233567.1 and WP_035233569.1 and WP_035233572.1 and WP_035233573.1 and WP_081939776.1).